# Cell adhesion molecules - Pyrgilauda ruficollis (rufous-necked snowfinch)
KEGG pathway pruf04514
Organism: Pyrgilauda ruficollis (rufous-necked snowfinch) (Eukaryotes > Animals > Birds > Passeriformes)
Genes are placed on KEGG's reference pathway by orthology. The organism may not use every step.
Class: Environmental Information Processing > Signaling molecules and interaction

[Interactions and regulation (reference wiring, genes placed by orthology)]
  CLDN25 group (CLDN25, CLDN12, CLDN11, CLDN1, CLDN16, CLDN20, CLDN34, CLDN10, CLDN23, CLDN2, CLDN3, CLDN18, CLDN14, CLDN5, CLDN19, 121349699 [CLDN], 121360312 [CLDN], 121362954 [CLDN], 121362960 [CLDN], 121364045 [CLDN], 121365794 [CLDN]) binds CLDN25 group.
  121359405 [OCLN] binds 121359405 [OCLN].
  121361886 [F11R] binds 121361886 [F11R] and ITGB2.
  ITGB2 activates 121364119 [ICAM1].
  NECTIN3 binds 121350078 [NECTIN1]/121350079 [NECTIN1].
  CD80 activates CD28, CTLA4 and 121363690 [PDL1].
  CD86 activates CD28 and CTLA4.
  ICOSLG activates 121356571 [ICOS], CD28 and CTLA4.
  VSIR activates IGSF11.
  121363690 [PDL1] activates CD80.
  121359110 [MHC1] activates CD8A/CD8B and 121362923 [TRBV].
  121364119 [ICAM1] activates ITGB2.
  121361886 [F11R] binds JAM2 and JAM3.
  JAM3 binds JAM2 and JAM3.
  JAM2 binds JAM2 and JAM3.
  121360617 [ESAM] binds 121360617 [ESAM].
  CDH5 binds CDH5.
  JAM3 binds ITGB2.
  ITGB2 activates 121364119 [ICAM1].
  CDH2 activates CDH2.
  NCAM1/NCAM2 binds NCAM1/NCAM2.
  CADM1 binds CADM1.
  NEGR1 binds NEGR1.
  NFASC binds the complex of CNTNAP1 + CNTN1.
  CNTN2 binds the complex of CNTNAP2 + CNTN2.
  121350078 [NECTIN1]/121350079 [NECTIN1] activates 121350078 [NECTIN1]/121350079 [NECTIN1].
  121362397 [CDH1] activates 121362397 [CDH1].
  121363690 [PDL1] activates PDCD1.
  CD40 binds CD40LG.
  PECAM1 binds PECAM1.
  CD99/CD99L2 binds CD99/CD99L2.
  The complex of 121353949 [ITGA9] + ITGB1 activates VCAM1.
  VCAM1 binds ITGA4.
  JAM2 binds the complex of ITGB1 + ITGA4.
  The complex of ITGB1 + ITGA4 activates VCAM1.
  LRRC4C activates NTNG1.
  LRRC4 activates NTNG2.
  121364412 [MPZ] binds 121364412 [MPZ].
  121362397 [CDH1] binds 121362397 [CDH1].
  CDH2 binds CDH2.
  PDCD1LG2 activates PDCD1.
  ALCAM binds CD6.
  CD40LG activates CD40.
  CD28 activates CD80.
  JAM3 binds ITGB2.
  121359770 [SELP] binds SELPLG.
  SELPLG activates 121359770 [SELP] and SELE.
  SELE binds GLG1.
  MADCAM1 binds ITGA4.
  NRXN3/NRXN1/121363970 [NRXN] activates NLGN1/NLGN4X/NLGN3.
  PTPRS binds SLITRK1 group (SLITRK1, SLITRK2, SLITRK5, SLITRK6).
  PTPRD binds SLITRK3.
  ITGB2 activates CD226 and 121364119 [ICAM1].
  121364119 [ICAM1] activates ITGB2.
  121364119 [ICAM1] binds ITGB2.
  PECAM1 activates PECAM1.
  CNTN1 activates NRCAM.
  NCAM1/NCAM2 activates NCAM1/NCAM2.
  CADM3 binds CADM3.
  PTPRM binds PTPRM.
  NFASC binds the complex of CNTNAP1 + CNTN1.
  121364119 [ICAM1] binds ITGB2.
  121348527 [JAML] binds CXADR.
  CNTN2 binds CNTN2.
  CNTN2 binds the complex of CNTNAP2 + CNTN2.
  CDH4 activates CDH4.
  CDH15 binds CDH15.

[Genes]
  CD40 (121359605): tumor necrosis factor receptor superfamily member 5 isoform X1 [K03160]
  CD40LG (121349131): CD40 ligand [K03161]
  CD80 (121360389): LOW QUALITY PROTEIN: T-lymphocyte activation antigen CD80 [K05412]
  CD86 (121351610): T-lymphocyte activation antigen CD86 [K05413]
  121362397: LOW QUALITY PROTEIN: uncharacterized protein LOC121362397 [K05689]
  PTPRM (121358994): receptor-type tyrosine-protein phosphatase mu isoform X1 [K05693; EC 3.1.3.48]
  PTPRF (121362106): receptor-type tyrosine-protein phosphatase F [K05695; EC 3.1.3.48]
  ITGB1 (121364220): integrin beta-1 isoform X1 [K05719]
  121350078: uncharacterized protein LOC121350078 [K06081]
  121350079: nectin-1-like [K06081]
  CLDN25 (121348541): claudin [K06087]
  121349699: claudin [K06087]
  CLDN12 (121352980): claudin [K06087]
  CLDN11 (121353726): claudin [K06087]
  CLDN1 (121353808): claudin [K06087]
  CLDN16 (121353814): claudin [K06087]
  CLDN20 (121354899): claudin [K06087]
  CLDN34 (121356280): claudin [K06087]
  CLDN10 (121359376): claudin [K06087]
  121360312: claudin [K06087]
  CLDN23 (121360371): claudin [K06087]
  CLDN2 (121362836): claudin [K06087]
  121362954: claudin [K06087]
  CLDN3 (121362955): claudin [K06087]
  121362960: claudin [K06087]
  121364045: claudin [K06087]
  CLDN18 (121364080): claudin [K06087]
  CLDN14 (121364486): claudin [K06087]
  CLDN5 (121364934): claudin [K06087]
  121365794: claudin [K06087]
  CLDN19 (121365795): claudin [K06087]
  121359405: occludin [K06088]
  121361886: junctional adhesion molecule A-like [K06089]
  SDC1 (121360856): syndecan-1 [K06257]
  CD2 (121360433): T-cell surface antigen CD2 [K06449]
  CD4 (121351620): T-cell surface glycoprotein CD4 [K06454]
  CD6 (121355178): T-cell differentiation antigen CD6 [K06456]
  CD8A (121361022): T-cell surface glycoprotein CD8 alpha chain [K06458]
  CD8B (121361566): T-cell surface glycoprotein CD8 beta chain isoform X1 [K06459]
  ITGB2 (121364440): integrin beta-2 [K06464]
  CD28 (121356669): T-cell-specific surface glycoprotein CD28 [K06470]
  PECAM1 (121363494): platelet endothelial cell adhesion molecule isoform X1 [K06471]
  CD34 (121353716): hematopoietic progenitor cell antigen CD34 [K06474]
  PTPRC (121360120): receptor-type tyrosine-protein phosphatase C isoform X1 [K06478; EC 3.1.3.48]
  ITGA4 (121356718): integrin alpha-4 [K06483]
  ITGA6 (121356550): integrin alpha-6 isoform X1 [K06485]
  ITGAV (121364364): integrin alpha-V [K06487]
  121364119: intercellular adhesion molecule 5-like [K06490]
  NCAM1 (121348511): neural cell adhesion molecule 1 isoform X1 [K06491]
  NCAM2 (121354556): neural cell adhesion molecule 2 [K06491]
  SELE (121359789): E-selectin isoform X1 [K06494]
  121359770: P-selectin-like isoform X1 [K06496]
  CD99 (121354102): CD99 antigen isoform X1 [K06520]
  CD99L2 (121363080): CD99 antigen-like protein 2 isoform X1 [K06520]
  VCAM1 (121362221): vascular cell adhesion protein 1 [K06527]
  CDH5 (121351008): cadherin-5 [K06533]
  CTLA4 (121356625): cytotoxic T-lymphocyte protein 4 isoform X1 [K06538]
  SELPLG (121364763): P-selectin glycoprotein ligand 1 [K06544]
  ALCAM (121351712): CD166 antigen [K06547]
  SIGLEC1 (121352054): sialoadhesin [K06548]
  CD226 (121356422): LOW QUALITY PROTEIN: CD226 antigen [K06567]
  ITGA8 (121365688): integrin alpha-8 [K06584]
  121353949: integrin alpha 9 [K06585]
  ITGB8 (121353126): integrin beta-8 [K06591]
  NECTIN3 (121351557): nectin-3 isoform X1 [K06592]
  PDCD1LG2 (121363676): programmed cell death 1 ligand 2 [K06708]
  ICOSLG (121364520): ICOS ligand [K06710]
  121356571: inducible T-cell costimulator-like [K06713]
  JAM2 (121353424): junctional adhesion molecule B isoform X1 [K06735]
  CDH2 (121359026): cadherin-2 isoform X1 [K06736]
  PDCD1 (121353857): LOW QUALITY PROTEIN: programmed cell death protein 1 [K06744]
  121363690: programmed cell death 1 ligand 1-like [K06745]
  CD276 (121354598): CD276 antigen isoform X1 [K06746]
  VTCN1 (121351672): immune costimulatory protein B7-H4 [K06747]
  121359110: MHC class I antigen [K06751]
  NRCAM (121355808): neuronal cell adhesion molecule [K06756]
  NFASC (121355233): neurofascin [K06757]
  CNTN1 (121355784): contactin 1 [K06759]
  CNTN2 (121355234): contactin 2 [K06760]
  NEO1 (121354449): neogenin isoform X1 [K06766]
  121364412: myelin protein zero [K06770]
  NEGR1 (121354672): neuronal growth regulator 1 [K06775]
  PTPRD (121363627): receptor-type tyrosine-protein phosphatase delta [K06777; EC 3.1.3.48]
  PTPRS (121349922): receptor-type tyrosine-protein phosphatase S isoform X1 [K06778; EC 3.1.3.48]
  MADCAM1 (121360977): mucosal vascular addressin cell adhesion molecule 1 [K06779]
  CADM3 (121358370): cell adhesion molecule 3 [K06780]
  CADM1 (121348482): cell adhesion molecule 1 [K06781]
  JAM3 (121360618): junctional adhesion molecule 3 [K06785]
  121360617: endothelial cell adhesion molecule [K06787]
  CXADR (121360434): coxsackievirus and adenovirus receptor [K06788]
  IGSF11 (121351701): immunoglobulin superfamily, member 11 [K06791]
  CDH4 (121359480): cadherin 4, type 1, R-cadherin [K06797]
  CDH15 (121362724): cadherin 15, M-cadherin [K06809]
  GLG1 (121348750): Golgi apparatus protein 1 [K06816]
  NRXN3 (121355956): neurexin [K07377]
  121363970: neurexin [K07377]
  NRXN1 (121365299): neurexin [K07377]
  NLGN1 (121353714): neuroligin [K07378]
  NLGN4X (121356191): neuroligin [K07378]
  NLGN3 (121363241): neuroligin [K07378]
  CNTNAP1 (121351139): contactin associated protein 1 [K07379]
  CNTNAP2 (121352951): contactin associated protein-like 2 [K07380]
  NTNG1 (121360084): netrin-G1 [K07522]
  LRRC4C (121360968): netrin-G1 ligand [K07523]
  121362923: T-cell receptor beta chain V region [K10785]
  SDC2 (121355348): syndecan-2 [K16336]
  SDC3 (121360032): syndecan 3 [K16337]
  SDC4 (121359624): syndecan-4 isoform X1 [K16338]
  LRRC4 (121355075): netrin-G2 ligand [K16351]
  NTNG2 (121357679): netrin-G2 [K16359]
  VSIR (121365686): V-type immunoglobulin domain-containing suppressor of T-cell activation [K23268]
  SLITRK1 (121355635): SLIT and NTRK-like protein 1 [K25832]
  SLITRK2 (121363093): SLIT and NTRK-like protein 2 [K25833]
  SLITRK3 (121353834): SLIT and NTRK-like protein 3 [K25834]
  SLITRK5 (121355644): SLIT and NTRK-like protein 5 [K25836]
  SLITRK6 (121355634): SLIT and NTRK-like protein 6 [K25837]
  121348527: junctional adhesion molecule-like [K28137]
